# Sphingolipid metabolism - Bergeyella porcorum
KEGG pathway bpor00600
Organism: Bergeyella porcorum (Prokaryotes > Bacteria > Bacteroidota > Bergeyella)
Projected from a reference pathway through KEGG orthologs, so not all of it need apply to this organism.
Class: Metabolism > Lipid metabolism

Reactions
  GM4 => Galactosylceramide. Galactosylceramide + N-Acetylneuraminate <=> GM4 + H2O (R04018, EC 3.2.1.18). Catalysed by sialidase-1: neu1 (BPO_2299).
  GM3 => Lactosylceramide. Lactosylceramide + N-Acetylneuraminate <=> GM3 + H2O (R03491, EC 3.2.1.18). Catalysed by sialidase-1: neu1.
